Path2Models BMID000000140971: Tyrosine metabolism
Organism: Neurospora crassa (strain ATCC 24698 / 74-OR23-1A / CBS 708.71 / DSM 1257 / FGSC 987)
36 reactions and 24 genes.
The model assigns no subsystems; reactions are grouped by the KEGG pathway of their KEGG reaction, so a group may be only a fragment of its pathway. Arrows are two-way because the pipeline did not curate directions.

1. L-tyrosine:2-oxoglutarate aminotransferase, EC 2.6.1.1, 2.6.1.5, 2.6.1.57, 2.6.1.9
   2-oxoglutarate + L-tyrosine zwitterion <=> 3-(4-hydroxyphenyl)pyruvate + L-glutamate  (intracellular)
   Genes: NCU09116 or NCU07941 or NCU08411 or NCU10383 or NCU06360

2. 4-Hydroxyphenylpyruvate:oxygen oxidoreductase (hydroxylating,decarboxylating), EC 1.13.11.27
   CO(2) + homogentisate <=> 3-(4-hydroxyphenyl)pyruvate + dioxygen  (intracellular)
   Genes: NCU01830 or qa-4

3. L-Tyrosine:oxygen oxidoreductase (deaminating), EC 1.4.3.2
   H(+) + H2O + dioxygen + L-tyrosine zwitterion <=> H(+) + NH4(+) + 3-(4-hydroxyphenyl)pyruvate + hydrogen peroxide  (intracellular)
   Genes: NCU06360 or NCU07941 or NCU08411 or NCU09116 or NCU10383

4. L-tyrosine:pyruvate aminotransferase, EC 2.6.1.58
   pyruvate + L-tyrosine zwitterion <=> 3-(4-hydroxyphenyl)pyruvate + L-alanine zwitterion  (intracellular)
   Genes: NCU06360 or NCU07941 or NCU08411 or NCU09116 or NCU10383

5. Tyramine:oxygen oxidoreductase(deaminating)(flavin-containing), EC 1.4.3.21, 1.4.3.22, 1.4.3.4, 1.4.3.6, 1.4.9.2
   H2O + dioxygen + tyramine <=> NH4(+) + hydrogen peroxide + (4-hydroxyphenyl)acetaldehyde  (intracellular)
   Genes: NCU05518 or NCU09406

6. 4-Hydroxyphenylacetaldehyde:NAD+ oxidoreductase, EC 1.2.1.29, 1.2.1.5, 1.2.1.53
   H2O + (4-hydroxyphenyl)acetaldehyde + NAD(+) <=> 2 H(+) + NADH(2-) + 4-hydroxyphenylacetate  (intracellular)
   Genes: NCU00378

7. 4-Hydroxyphenylacetaldehyde:NADP+ oxidoreductase, EC 1.2.1.5
   H2O + (4-hydroxyphenyl)acetaldehyde + NADP(+) <=> H(+) + H(+) + 4-hydroxyphenylacetate + NADPH  (intracellular)
   Genes: NCU00378

8. Succinate-semialdehyde:NAD+ oxidoreductase, EC 1.2.1.16, 1.2.1.24
   2 H(+) + NADH(2-) + succinate(2-) <=> 4-oxobutanoate + H2O + NAD(+)  (intracellular)
   Genes: NCU00936

9. 3-Methoxy-4-hydroxyphenylglycolaldehyde:NAD+ oxidoreductase, EC 1.2.1.3, 1.2.1.5
   2 H(+) + NADH(2-) + vanillylmandelate <=> 3-methoxy-4-hydroxyphenylglycolaldehyde + H2O + NAD(+)  (intracellular)
   Genes: NCU00378

10. 3-Methoxy-4-hydroxyphenylglycolaldehyde:NADP+ oxidoreductase, EC 1.2.1.5
   H(+) + H(+) + vanillylmandelate + NADPH <=> 3-methoxy-4-hydroxyphenylglycolaldehyde + H2O + NADP(+)  (intracellular)
   Genes: NCU00378

11. Succinate-semialdehyde:NADP+ oxidoreductase, EC 1.2.1.16, 1.2.1.79
   2 H(+) + succinate(2-) + NADPH <=> 4-oxobutanoate + H2O + NADP(+)  (intracellular)
   Genes: NCU00936

12. 3,4-Dihydroxymandelaldehyde:NADP+ oxidoreductase, EC 1.2.1.5
   H(+) + H(+) + 3,4-dihydroxymandelate + NADPH <=> 3,4-dihydroxymandelaldehyde + H2O + NADP(+)  (intracellular)
   Genes: NCU00378

13. 3,4-Dihydroxymandelaldehyde:NAD+ oxidoreductase, EC 1.2.1.3, 1.2.1.5
   H(+) + H(+) + NADH(2-) + 3,4-dihydroxymandelate <=> 3,4-dihydroxymandelaldehyde + H2O + NAD(+)  (intracellular)
   Genes: NCU00378

14. 3,4-dihydroxyphenylethyleneglycol:NAD+ oxidoreductase, EC 1.1.1.1
   3,4-dihydroxyphenylethyleneglycol + NAD(+) <=> H(+) + NADH(2-) + 3,4-dihydroxymandelaldehyde  (intracellular)
   Genes: adh-1 or NCU02476 or NCU06652

15. 3,4-Dihydroxyphenylacetaldehyde:NAD+ oxidoreductase, EC 1.2.1.29, 1.2.1.3, 1.2.1.5
   2 H(+) + NADH(2-) + (3,4-dihydroxyphenyl)acetate <=> 3,4-dihydroxyphenylacetaldehyde + H2O + NAD(+)  (intracellular)
   Genes: NCU00378

16. 3,4-Dihydroxyphenylacetaldehyde:NADP+ oxidoreductase, EC 1.2.1.5
   H(+) + H(+) + NADPH + (3,4-dihydroxyphenyl)acetate <=> 3,4-dihydroxyphenylacetaldehyde + H2O + NADP(+)  (intracellular)
   Genes: NCU00378

17. 4-(2-Aminoethyl)-1,2-benzenediol:oxygen oxidoreductase(deaminating)(flavin-containing), EC 1.4.3.21, 1.4.3.4, 1.4.3.6, 1.4.9.2
   H2O + dopamine + dioxygen <=> 3,4-dihydroxyphenylacetaldehyde + NH4(+) + hydrogen peroxide  (intracellular)
   Genes: NCU05518 or NCU09406

18. 3-Methoxy-4-hydroxyphenylacetaldehyde:NADP+ oxidoreductase, EC 1.2.1.5
   H2O + (4-hydroxy-3-methoxyphenyl)acetaldehyde + NADP(+) <=> H(+) + H(+) + homovanillate + NADPH  (intracellular)
   Genes: NCU00378

19. S-Adenosyl-L-methionine:catechol O-methyltransferase, EC 2.1.1.6
   H(+) + S-adenosyl-L-homocysteine + homovanillate <=> S-adenosyl-L-methionine + (3,4-dihydroxyphenyl)acetate  (intracellular)
   Genes: NCU07919

20. S-Adenosyl-L-methionine:catechol O-methyltransferase, EC 2.1.1.6
   2 H(+) + S-adenosyl-L-homocysteine + L-Normetanephrine <=> H(+) + S-adenosyl-L-methionine + noradrenaline  (intracellular)
   Genes: NCU07919

21. S-Adenosyl-L-methionine:catechol O-methyltransferase, EC 2.1.1.6
   2 H(+) + S-adenosyl-L-homocysteine + Metanephrine <=> H(+) + S-adenosyl-L-methionine + R-adrenaline  (intracellular)
   Genes: NCU07919

22. S-Adenosyl-L-methionine:catechol O-methyltransferase, EC 2.1.1.6
   2 H(+) + S-adenosyl-L-homocysteine + vanillylmandelate <=> H(+) + S-adenosyl-L-methionine + 3,4-dihydroxymandelate  (intracellular)
   Genes: NCU07919

23. S-Adenosyl-L-methionine:catechol O-methyltransferase, EC 2.1.1.6
   H(+) + S-adenosyl-L-homocysteine + 3-methoxy-4-hydroxyphenylglycol <=> S-adenosyl-L-methionine + 3,4-dihydroxyphenylethyleneglycol  (intracellular)
   Genes: NCU07919

24. S-Adenosyl-L-methionine:catechol O-methyltransferase, EC 2.1.1.6
   H(+) + S-adenosyl-L-homocysteine + 3-methoxytyramine <=> S-adenosyl-L-methionine + dopamine  (intracellular)
   Genes: NCU07919

25. R03943, EC 2.1.1.-
   H(+) + S-adenosyl-L-homocysteine + Hordenine <=> S-adenosyl-L-methionine + N-methyltyraminium  (intracellular)
   Genes: NCU07993 or NCU08111

26. 3,4-Dihydroxy-L-phenylalanine carboxy-lyase, EC 4.1.1.25, 4.1.1.28
   H(+) + L-dopa zwitterion <=> CO(2) + dopamine  (intracellular)
   Genes: NCU08275

27. L-tyrosine carboxy-lyase (tyramine-forming), EC 4.1.1.25, 4.1.1.28
   H(+) + L-tyrosine zwitterion <=> CO(2) + tyramine  (intracellular)
   Genes: NCU08275

28. 3-Methoxy-4-hydroxyphenylacetaldehyde:NAD+ oxidoreductase, EC 1.2.1.5
   H2O + (4-hydroxy-3-methoxyphenyl)acetaldehyde + NAD(+) <=> H(+) + H(+) + NADH(2-) + homovanillate  (intracellular)
   Genes: NCU00378

29. 4-hydroxy-2-oxo-heptandioate succinate semialdehyde-lyase (pyruvate-forming), EC 4.1.2.-, 4.1.2.n4
   4-oxobutanoate + pyruvate <=> 4-hydroxy-2-ketopimelate  (intracellular)
   Genes: NCU03086

30. Homogentisate:oxygen 1,2-oxidoreductase (decyclizing), EC 1.13.11.5
   H(+) + 4-maleylacetoacetate <=> homogentisate + dioxygen  (intracellular)
   Genes: NCU05499

31. 5,6-dihydroxyindole:oxygen oxidoreductase, EC 1.14.18.1
   2 H2O + 2 indole-5,6-quinone <=> 2 5,6-dihydroxyindole + dioxygen  (intracellular)
   Genes: T or NCU11382

32. L-Tyrosine,L-dopa:oxygen oxidoreductase, EC 1.10.3.1, 1.14.18.1
   L-dopa zwitterion + dioxygen + L-tyrosine zwitterion <=> L-dopaquinone zwitterion + H2O + L-dopa zwitterion  (intracellular)
   Genes: T or NCU11382

33. 1,2-Benzenediol:oxygen oxidoreductase, EC 1.10.3.1, 1.14.18.1
   dioxygen + 2 L-tyrosine zwitterion <=> 2 L-dopa zwitterion  (intracellular)
   Genes: T or NCU11382

34. L-Tyrosine,tetrahydrobiopterin:oxygen oxidoreductase (3-hydroxylating), EC 1.14.16.2
   5,6,7,8-tetrahydrobiopterin + dioxygen + L-tyrosine zwitterion <=> H2O + D-erythro-7,8-dihydrobiopterin + L-dopa zwitterion  (intracellular)
   Genes: T or NCU11382

35. R04777, EC 2.3.1.-
   H(+) + CoA + p-Hydroxyphenylacetylglycine <=> glycine + 4-Hydroxyphenylacetyl-CoA  (intracellular)
   Genes: NCU04583

36. 4-fumarylacetoacetate fumarylhydrolase, EC 3.7.1.2
   H2O + 4-fumarylacetoacetate(2-) <=> H(+) + acetoacetate + fumarate(2-)  (intracellular)
   Genes: NCU05537

Genes: NCU01830, qa-4, NCU09116, NCU07941, NCU08411, NCU10383, NCU06360, NCU00936, NCU00378, NCU07919, adh-1, NCU02476, NCU06652, NCU08275, NCU05499, NCU04583, T, NCU11382, NCU03086, NCU05518, NCU09406, NCU07993, NCU08111, NCU05537